A KEGG organism pathway
Organism: Sphingomonas melonis (Prokaryotes > Bacteria > Alphaproteobacteria > Sphingomonas)
The steps and any description are KEGG's general ones. This genome's genes are matched to them by orthology.

## Reaction sequence 1
(1) L-Proline => (S)-1-Pyrroline-5-carboxylate. L-Proline + Quinone <=> (S)-1-Pyrroline-5-carboxylate + Hydroquinone (R01253, EC 1.5.5.2). Catalysed by RHH-type transcriptional regulator, proline utilization regulon repressor / proline dehydrogenase / delta 1-pyrroline-5-carboxylate dehydrogenase: putA (BJP26_18990).
(2) (S)-1-Pyrroline-5-carboxylate <=> L-Glutamate 5-semialdehyde. L-Glutamate 5-semialdehyde <=> (S)-1-Pyrroline-5-carboxylate + H2O (R03314). Non-enzymatic.
(3) L-Glutamate 5-semialdehyde => L-Glutamate. L-Glutamate 5-semialdehyde + NADP+ + H2O <=> L-Glutamate + NADPH + H+ (R13148, EC 1.2.1.88). Catalysed by RHH-type transcriptional regulator, proline utilization regulon repressor / proline dehydrogenase / delta 1-pyrroline-5-carboxylate dehydrogenase: putA.

## Reaction sequence 2 (genes listed for only part of it)
(1) L-Arginine => N2-Succinyl-L-arginine. Succinyl-CoA + L-Arginine <=> CoA + N2-Succinyl-L-arginine (R00832, EC 2.3.1.109). Catalysed by arginine N-succinyltransferase: BJP26_08930.
(2) N2-Succinyl-L-arginine => N2-Succinyl-L-ornithine. N2-Succinyl-L-arginine + 2 H2O <=> N2-Succinyl-L-ornithine + CO2 + 2 Ammonia (R04189, EC 3.5.3.23). Catalysed by succinylarginine dihydrolase: BJP26_08935.
(3) N2-Succinyl-L-ornithine => N-Succinyl-L-glutamate 5-semialdehyde. Reaction R04217. No gene is listed for this step.
(4) N-Succinyl-L-glutamate 5-semialdehyde => N-Succinyl-L-glutamate. N-Succinyl-L-glutamate 5-semialdehyde + NAD+ + H2O <=> N-Succinyl-L-glutamate + NADH + H+ (R05049, EC 1.2.1.71). Catalysed by succinylglutamic semialdehyde dehydrogenase: BJP26_10610.
(5) N-Succinyl-L-glutamate => L-Glutamate. Reaction R00411. No gene is listed for this step.

## Reaction sequence 3 (genes listed for only part of it)
(1) Putrescine => N-Acetylputrescine. Reaction R01156. No gene is listed for this step.
(2) N-Acetylputrescine => N4-Acetylaminobutanal. N-Acetylputrescine + H2O + Oxygen <=> N4-Acetylaminobutanal + Ammonia + Hydrogen peroxide (R04025, EC 1.4.3.4). Catalysed by monoamine oxidase: BJP26_17335.
(3) N4-Acetylaminobutanal => 4-Acetamidobutanoate. N4-Acetylaminobutanal + NAD+ + H2O <=> 4-Acetamidobutanoate + NADH + H+ (R05050, EC 1.2.1.3). Catalysed by aldehyde dehydrogenase (NAD+): BJP26_16120.
(4) 4-Acetamidobutanoate => 4-Aminobutanoate. Reaction R01987. No gene is listed for this step.

## Reaction sequence 4 (genes listed for only part of it)
(1) L-Glutamate => L-Glutamyl 5-phosphate. Reaction R00239. No gene is listed for this step.
(2) L-Glutamyl 5-phosphate => L-Glutamate 5-semialdehyde. L-Glutamate 5-semialdehyde + Orthophosphate + NADP+ <=> L-Glutamyl 5-phosphate + NADPH + H+ (R03313, EC 1.2.1.41). Catalysed by glutamate-5-semialdehyde dehydrogenase: BJP26_01930.
(3) L-Glutamate 5-semialdehyde <=> (S)-1-Pyrroline-5-carboxylate. L-Glutamate 5-semialdehyde <=> (S)-1-Pyrroline-5-carboxylate + H2O (R03314). Non-enzymatic.
(4) (S)-1-Pyrroline-5-carboxylate <=> L-Proline. L-Proline + NADP+ <=> (S)-1-Pyrroline-5-carboxylate + NADPH + H+ (R01251, EC 1.5.1.2). Catalysed by pyrroline-5-carboxylate reductase: BJP26_16245.

## Further reactions
* (S)-1-Pyrroline-5-carboxylate <=> L-Proline. L-Proline + NAD+ <=> (S)-1-Pyrroline-5-carboxylate + NADH + H+ (R01248, EC 1.5.1.2). Catalysed by pyrroline-5-carboxylate reductase: BJP26_16245.
* L-Ornithine => Putrescine. L-Ornithine <=> Putrescine + CO2 (R00670, EC 4.1.1.17). Catalysed by ornithine decarboxylase: BJP26_17320.
* 4-Guanidinobutanamide => 4-Guanidinobutanoate. 4-Guanidinobutanamide + H2O <=> 4-Guanidinobutanoate + Ammonia (R03180, EC 3.5.1.4). Catalysed by amidase: BJP26_15985, BJP26_10295.
* Agmatine => N-Carbamoylputrescine. Agmatine + H2O <=> N-Carbamoylputrescine + Ammonia (R01416, EC 3.5.3.12). Catalysed by agmatine deiminase: BJP26_04525.
* N-Carbamoylputrescine => Putrescine. N-Carbamoylputrescine + H2O <=> Putrescine + CO2 + Ammonia (R01152, EC 3.5.1.53). Catalysed by N-carbamoylputrescine amidase: BJP26_04535.
* 4-Aminobutyraldehyde => 4-Aminobutanoate. 4-Aminobutyraldehyde + NADP+ + H2O <=> 4-Aminobutanoate + NADPH + H+ (R01986, EC 1.2.1.3). Catalysed by aldehyde dehydrogenase (NAD+): BJP26_16120.
* 4-Aminobutyraldehyde => 4-Aminobutanoate. 4-Aminobutyraldehyde + NAD+ + H2O <=> 4-Aminobutanoate + NADH + H+ (R02549, EC 1.2.1.3). Catalysed by aldehyde dehydrogenase (NAD+): BJP26_16120.
* L-Glutamate 5-semialdehyde => L-Glutamate. L-Glutamate 5-semialdehyde + NAD+ + H2O <=> L-Glutamate + NADH + H+ (R00245, EC 1.2.1.88). Catalysed by RHH-type transcriptional regulator, proline utilization regulon repressor / proline dehydrogenase / delta 1-pyrroline-5-carboxylate dehydrogenase: putA.
* (S)-1-Pyrroline-5-carboxylate => L-Glutamate. (S)-1-Pyrroline-5-carboxylate + NAD+ + 2 H2O <=> L-Glutamate + NADH + H+ (R00707, EC 1.2.1.88). Catalysed by RHH-type transcriptional regulator, proline utilization regulon repressor / proline dehydrogenase / delta 1-pyrroline-5-carboxylate dehydrogenase: putA.
* L-Proline => Hydroxyproline. L-Proline + 2-Oxoglutarate + Oxygen <=> Hydroxyproline + Succinate + CO2 (R01252, EC 1.14.11.2). Catalysed by prolyl 4-hydroxylase: BJP26_05005, BJP26_15895, BJP26_10500, BJP26_12030.
* L-1-Pyrroline-3-hydroxy-5-carboxylate => Hydroxyproline. Hydroxyproline + NAD+ <=> L-1-Pyrroline-3-hydroxy-5-carboxylate + NADH + H+ (R03291, EC 1.5.1.2). Catalysed by pyrroline-5-carboxylate reductase: BJP26_16245.
* L-1-Pyrroline-3-hydroxy-5-carboxylate => Hydroxyproline. Hydroxyproline + NADP+ <=> L-1-Pyrroline-3-hydroxy-5-carboxylate + NADPH + H+ (R03293, EC 1.5.1.2). Catalysed by pyrroline-5-carboxylate reductase: BJP26_16245.
* L-4-Hydroxyglutamate semialdehyde => L-erythro-4-Hydroxyglutamate. L-erythro-4-Hydroxyglutamate + NADH + H+ <=> L-4-Hydroxyglutamate semialdehyde + NAD+ + H2O (R05051, EC 1.2.1.88). Catalysed by RHH-type transcriptional regulator, proline utilization regulon repressor / proline dehydrogenase / delta 1-pyrroline-5-carboxylate dehydrogenase: putA.
* L-erythro-4-Hydroxyglutamate => (4R)-4-Hydroxy-2-oxoglutarate. L-erythro-4-Hydroxyglutamate + 2-Oxoglutarate <=> (4R)-4-Hydroxy-2-oxoglutarate + L-Glutamate (R05052, EC 2.6.1.1). Catalysed by aspartate aminotransferase: BJP26_04195.
* L-1-Pyrroline-3-hydroxy-5-carboxylate => L-erythro-4-Hydroxyglutamate. L-1-Pyrroline-3-hydroxy-5-carboxylate + NAD+ + 2 H2O <=> L-erythro-4-Hydroxyglutamate + NADH + H+ (R04444, EC 1.2.1.88). Catalysed by RHH-type transcriptional regulator, proline utilization regulon repressor / proline dehydrogenase / delta 1-pyrroline-5-carboxylate dehydrogenase: putA.
* L-1-Pyrroline-3-hydroxy-5-carboxylate => L-erythro-4-Hydroxyglutamate. L-1-Pyrroline-3-hydroxy-5-carboxylate + NADP+ + 2 H2O <=> L-erythro-4-Hydroxyglutamate + NADPH + H+ (R04445, EC 1.2.1.88). Catalysed by RHH-type transcriptional regulator, proline utilization regulon repressor / proline dehydrogenase / delta 1-pyrroline-5-carboxylate dehydrogenase: putA.

Name of this pathway: Arginine and proline metabolism - Sphingomonas melonis
KEGG pathway smy00330
Class: Metabolism > Amino acid metabolism

## Modules complete in this genome
* Proline degradation, proline => glutamate (M00970)
